A KEGG organism pathway
Organism: Thermotoga maritima MSB8 (Prokaryotes > Bacteria > Thermotogota > Thermotoga)
The steps and any description are KEGG's general ones. This genome's genes are matched to them by orthology.

Reaction sequence 1 (genes listed for only part of it)
(1) D-Glyceraldehyde 3-phosphate + Pyruvate <=> 1-Deoxy-D-xylulose 5-phosphate. Pyruvate + D-Glyceraldehyde 3-phosphate <=> 1-Deoxy-D-xylulose 5-phosphate + CO2 (R05636, EC 2.2.1.7). Catalysed by 1-deoxy-D-xylulose-5-phosphate synthase: THMA_1814.
(2) 1-Deoxy-D-xylulose 5-phosphate => 2-C-Methyl-D-erythritol 4-phosphate. 2-C-Methyl-D-erythritol 4-phosphate + NADP+ <=> 1-Deoxy-D-xylulose 5-phosphate + NADPH + H+ (R05688, EC 1.1.1.267). Catalysed by 1-deoxy-D-xylulose-5-phosphate reductoisomerase: THMA_0911.
(3) 2-C-Methyl-D-erythritol 4-phosphate => 4-(Cytidine 5'-diphospho)-2-C-methyl-D-erythritol. 2-C-Methyl-D-erythritol 4-phosphate + CTP <=> 4-(Cytidine 5'-diphospho)-2-C-methyl-D-erythritol + Diphosphate (R05633, EC 2.7.7.60). Catalysed by 2-C-methyl-D-erythritol 4-phosphate cytidylyltransferase: THMA_1422.
(4) 4-(Cytidine 5'-diphospho)-2-C-methyl-D-erythritol => 2-Phospho-4-(cytidine 5'-diphospho)-2-C-methyl-D-erythritol. 4-(Cytidine 5'-diphospho)-2-C-methyl-D-erythritol + ATP <=> 2-Phospho-4-(cytidine 5'-diphospho)-2-C-methyl-D-erythritol + ADP (R05634, EC 2.7.1.148). Catalysed by 4-diphosphocytidyl-2-C-methyl-D-erythritol kinase: THMA_1410.
(5) 2-Phospho-4-(cytidine 5'-diphospho)-2-C-methyl-D-erythritol => 2-C-Methyl-D-erythritol 2,4-cyclodiphosphate. 2-Phospho-4-(cytidine 5'-diphospho)-2-C-methyl-D-erythritol <=> 2-C-Methyl-D-erythritol 2,4-cyclodiphosphate + CMP (R05637, EC 4.6.1.12). Catalysed by 2-C-methyl-D-erythritol 2,4-cyclodiphosphate synthase: THMA_0662.
(6) 2-C-Methyl-D-erythritol 2,4-cyclodiphosphate => 1-Hydroxy-2-methyl-2-butenyl 4-diphosphate. 2-C-Methyl-D-erythritol 2,4-cyclodiphosphate + 2 Reduced ferredoxin <=> 1-Hydroxy-2-methyl-2-butenyl 4-diphosphate + H2O + 2 Oxidized ferredoxin (R08689, EC 1.17.7.1). Catalysed by (E)-4-hydroxy-3-methylbut-2-enyl-diphosphate synthase: THMA_0913. Alternatively: 1-Hydroxy-2-methyl-2-butenyl 4-diphosphate + H2O + Oxidized flavodoxin <=> 2-C-Methyl-D-erythritol 2,4-cyclodiphosphate + Reduced flavodoxin (R10859, EC 1.17.7.3). Catalysed by (E)-4-hydroxy-3-methylbut-2-enyl-diphosphate synthase: THMA_0913.
(7) 1-Hydroxy-2-methyl-2-butenyl 4-diphosphate => Isopentenyl diphosphate. 1-Hydroxy-2-methyl-2-butenyl 4-diphosphate + 2 Reduced ferredoxin + 2 H+ <=> Isopentenyl diphosphate + 2 Oxidized ferredoxin + H2O (R05884, EC 1.17.7.4). Catalysed by 4-hydroxy-3-methylbut-2-en-1-yl diphosphate reductase: THMA_1474.
(8) Isopentenyl diphosphate <=> Dimethylallyl diphosphate. Reaction R01123. No gene is listed for this step.

Reaction sequence 2
(1) Dimethylallyl diphosphate + Isopentenyl diphosphate => Geranyl diphosphate. Dimethylallyl diphosphate + Isopentenyl diphosphate <=> Diphosphate + Geranyl diphosphate (R01658, EC 2.5.1.1). Catalysed by geranylgeranyl diphosphate synthase, type II: THMA_0157.
(2) Geranyl diphosphate + Isopentenyl diphosphate => trans,trans-Farnesyl diphosphate. Geranyl diphosphate + Isopentenyl diphosphate <=> Diphosphate + trans,trans-Farnesyl diphosphate (R02003, EC 2.5.1.10). Catalysed by geranylgeranyl diphosphate synthase, type II: THMA_0157.
(3) trans,trans-Farnesyl diphosphate + Isopentenyl diphosphate => Geranylgeranyl diphosphate. trans,trans-Farnesyl diphosphate + Isopentenyl diphosphate <=> Diphosphate + Geranylgeranyl diphosphate (R02061, EC 2.5.1.29). Catalysed by geranylgeranyl diphosphate synthase, type II: THMA_0157.

Further reactions
  1-Hydroxy-2-methyl-2-butenyl 4-diphosphate => Dimethylallyl diphosphate. Dimethylallyl diphosphate + 2 Oxidized ferredoxin + H2O <=> 1-Hydroxy-2-methyl-2-butenyl 4-diphosphate + 2 Reduced ferredoxin + 2 H+ (R08210, EC 1.17.7.4). Catalysed by 4-hydroxy-3-methylbut-2-en-1-yl diphosphate reductase: THMA_1474.
  trans,trans-Farnesyl diphosphate => di-trans,poly-cis-Undecaprenyl diphosphate. trans,trans-Farnesyl diphosphate + 8 Isopentenyl diphosphate <=> di-trans,poly-cis-Undecaprenyl diphosphate + 8 Diphosphate (R06447, EC 2.5.1.31). Catalysed by undecaprenyl diphosphate synthase: THMA_1427.
  trans,trans-Farnesyl diphosphate => all-trans-Octaprenyl diphosphate. trans,trans-Farnesyl diphosphate + 5 Isopentenyl diphosphate <=> all-trans-Octaprenyl diphosphate + 5 Diphosphate (R09248, EC 2.5.1.90). Catalysed by octaprenyl-diphosphate synthase: THMA_1569.

Name of this pathway: Terpenoid backbone biosynthesis - Thermotoga maritima MSB8
KEGG pathway tmw00900
Class: Metabolism > Metabolism of terpenoids and polyketides
